2662455.3 (emmamglass/ProbioticsAndWomensHealth): Histidine metabolism
Organism: Paraclostridium dentum
8 reactions and 13 genes.
The model file names no subsystems; reactions are grouped by the subsystem or pathway that their identifiers have in BiGG, VMH, KEGG or MetaCyc, so a group may be only a fragment of its pathway.
The model names genes by KEGG entries, such as acf:AciM339_1462. These are probably homologs, not this organism's own genes.

reaction | equation | compartment | EC | gene rule | PMID
rxn01641_c: 5-Formiminotetrahydrofolate:L-glutamate N-formiminotransferase | 5-Formiminotetrahydrofolate + L-Glutamate <=> N-Formimino-L-glutamate + Tetrahydrofolate | cytosol | 2.1.2.5 | acf:AciM339_1462 or cad:Curi_c03010 or psor:RSJ16_02900 or bbau:AEM51_01765 | -
rxn01642_c: 4-imidazolone-5-propanoate amidohydrolase | 4-Imidazolone-5-propanoate + H2O => N-Formimino-L-glutamate | cytosol | 3.5.2.7 | psor:RSJ16_02905 or mcak:MCCS_18750 | -
rxn30698_c: HISTIDPHOS-RXN | L-histidinol-phosphate + H2O => L-Histidinol + Phosphate | cytosol | 3.1.3.15 | psor:RSJ16_02950 or bpj:B2904_orf474 or cpaf:C6V80_07980 | -
rxn19896_c: Histidinol dehydrogenase | NAD + L-Histidinol <=> NADH + H+ + L-Histidinal | cytosol | 1.1.1.23 | bcv:Bcav_2396 | -
rxn19892_c: Histidinal dehydrogenase | L-Histidinal + H2O + NAD <=> L-Histidine + NADH + 2 H+ | cytosol | 1.1.1.23 | bcv:Bcav_2396 | -
rxn00867_c: L-Histidine Ammonia-Lyase (Urocanate-Forming) | L-Histidine => Urocanate + NH3 | cytosol | 4.3.1.3 | psor:RSJ16_02890 | -
rxn02085_c: 4,5-Dihydro-4-oxo-5-imidazolepropanoate hydro-lyase | 4-Imidazolone-5-propanoate <=> H2O + Urocanate | cytosol | 4.2.1.49 | psor:RSJ16_02895 | -
rxn32516_c: Imidazole acetaldehyde:NAD+ oxidoreductase | Imidazole acetaldehyde + H2O + NAD <=> 4-Imidazoleacetate + NADH + 2 H+ | cytosol | 1.2.1.3 | psor:RSJ16_04475 | -

Genes: acf:AciM339_1462, cad:Curi_c03010, psor:RSJ16_02900, bbau:AEM51_01765, psor:RSJ16_02905, mcak:MCCS_18750, psor:RSJ16_02950, bpj:B2904_orf474, cpaf:C6V80_07980, bcv:Bcav_2396, psor:RSJ16_04475, psor:RSJ16_02890, psor:RSJ16_02895